MapMan bin: Amino acid metabolism
Species: Trifolium pratense
Database: MapMan bin assignment (PLAZA 5.0)
Identifier: 4
Child terms with annotated genes: Amino acid metabolism > biosynthesis (153); Amino acid metabolism > degradation (66); Amino acid metabolism > amino acid racemization (4)

Amino acid metabolism > biosynthesis (153):
TPR.G32395, TPR.G13303, TPR.G3506, TPR.G10893, TPR.G10324, TPR.G18564, TPR.G20565, TPR.G26912, TPR.G32122, TPR.G5464, TPR.G2157, TPR.G23552, TPR.G38891, TPR.G11153, TPR.G29878, TPR.G5546, TPR.G39866, TPR.G20180, TPR.G19078, TPR.G27814, TPR.G29022, TPR.G1217, TPR.G13563, TPR.G18636, TPR.G30431,
TPR.G21324, TPR.G17479, TPR.G33794, TPR.G25378, TPR.G21455, TPR.G19354, TPR.G6592, TPR.G13871, TPR.G32810, TPR.G32188, TPR.G26176, TPR.G9441, TPR.G35648, TPR.G27860, TPR.G24319, TPR.G11916, TPR.G11913, TPR.G18309, TPR.G13537, TPR.G12221, TPR.G21854, TPR.G7973, TPR.G17874, TPR.G26667, TPR.G9312,
TPR.G8006, TPR.G20196, TPR.G4227, TPR.G16758, TPR.G10514, TPR.G5956, TPR.G38707, TPR.G15598, TPR.G22338, TPR.G26467, TPR.G36674, TPR.G3515, TPR.G26087, TPR.G17473, TPR.G25222, TPR.G22410, TPR.G36762, TPR.G8810, TPR.G2181, TPR.G10415, TPR.G1904, TPR.G38481, TPR.G2560, TPR.G19271, TPR.G30672,
TPR.G6303, TPR.G34563, TPR.G34814, TPR.G36715, TPR.G6603, TPR.G5084, TPR.G6794, TPR.G22333, TPR.G11574, TPR.G36763, TPR.G11806, TPR.G11735, TPR.G2077, TPR.G21333, TPR.G4020, TPR.G37915, TPR.G32419, TPR.G11210, TPR.G24891, TPR.G22093, TPR.G34801, TPR.G8597, TPR.G12308, TPR.G30756, TPR.G10177,
TPR.G5068, TPR.G27326, TPR.G25131, TPR.G33603, TPR.G3239, TPR.G16346, TPR.G17849, TPR.G29305, TPR.G1097, TPR.G10542, TPR.G27961, TPR.G30011, TPR.G38055, TPR.G36998, TPR.G19110, TPR.G14865, TPR.G31328, TPR.G16630, TPR.G19151, TPR.G1851, TPR.G38744, TPR.G2026, TPR.G9791, TPR.G26361, TPR.G25139,
TPR.G11612, TPR.G14204, TPR.G23239, TPR.G23961, TPR.G29960, TPR.G14245, TPR.G8487, TPR.G30214, TPR.G17887, TPR.G16568, TPR.G11154, TPR.G2015, TPR.G21332, TPR.G8711, TPR.G36708, TPR.G26144, TPR.G26124, TPR.G32959, TPR.G18713, TPR.G34556, TPR.G18883, TPR.G20568, TPR.G28015, TPR.G16048, TPR.G17482,
TPR.G28540, TPR.G3238, TPR.G3764

Amino acid metabolism > degradation (66):
TPR.G22333, TPR.G16133, TPR.G12695, TPR.G21260, TPR.G21333, TPR.G26440, TPR.G20080, TPR.G2387, TPR.G27860, TPR.G10468, TPR.G7597, TPR.G10622, TPR.G5944, TPR.G25684, TPR.G4903, TPR.G38417, TPR.G28161, TPR.G6595, TPR.G26338, TPR.G1605, TPR.G14628, TPR.G15539, TPR.G21324, TPR.G5979, TPR.G6384,
TPR.G12649, TPR.G3022, TPR.G25908, TPR.G643, TPR.G26541, TPR.G35755, TPR.G22093, TPR.G22540, TPR.G38835, TPR.G33813, TPR.G27153, TPR.G12526, TPR.G5560, TPR.G28173, TPR.G3277, TPR.G21332, TPR.G2642, TPR.G13761, TPR.G27272, TPR.G22035, TPR.G7599, TPR.G27507, TPR.G9502, TPR.G30344, TPR.G28436,
TPR.G21797, TPR.G22328, TPR.G19262, TPR.G3182, TPR.G29676, TPR.G16887, TPR.G18865, TPR.G5146, TPR.G9780, TPR.G13057, TPR.G34814, TPR.G21546, TPR.G30214, TPR.G11875, TPR.G6921, TPR.G2834

Amino acid metabolism > amino acid racemization (4):
TPR.G12758 TPR.G1579 TPR.G1582 TPR.G1597
